Regulon: PH01002393G0230 targets
Species: Phyllostachys heterocycla
Database: PlantRegMap
Method: promoter motif matches that lie in conserved elements or pass the FunTFBS conservation filter

Targets with a functional binding site (FunTFBS) (22):
PH01000628G0100, PH01000065G1720, PH01000259G1000, PH01000693G0390, PH01000356G1080, PH01000000G1660, PH01000523G0480, PH01000236G0850, PH01000623G0700, PH01001621G0250, PH01002472G0200, PH01000047G0820, PH01000140G0390, PH01000243G0160, PH01003832G0080, PH01000064G1200, PH01000065G1380, PH01000197G0150, PH01000918G0500, PH01001790G0180, PH01002204G0250, PH01000040G0670

Targets with a motif in a conserved element (73):
PH01000001G4800 PH01000004G1580 PH01000018G1920 PH01000020G1330 PH01000020G1340 PH01000040G0510 PH01000040G2000 PH01000048G1300 PH01000053G1800 PH01000055G1400 PH01000068G0070 PH01000098G1390 PH01000109G0100 PH01000129G0530 PH01000138G0660 PH01000154G1380 PH01000158G0510 PH01000209G1290 PH01000265G1120 PH01000265G1130 PH01000292G0160 PH01000293G0830 PH01000310G0670 PH01000349G0440 PH01000374G0350
PH01000395G0560 PH01000402G1070 PH01000488G0690 PH01000532G0950 PH01000544G0490 PH01000653G0700 PH01000729G0350 PH01000765G0660 PH01000784G0170 PH01000784G0180 PH01000815G0050 PH01000872G0280 PH01000880G0040 PH01000896G0440 PH01000903G0470 PH01000928G0240 PH01001065G0060 PH01001115G0300 PH01001115G0450 PH01001280G0510 PH01001283G0360 PH01001299G0140 PH01001310G0040 PH01001327G0530 PH01001401G0280
PH01001514G0070 PH01001558G0310 PH01001626G0100 PH01001668G0430 PH01001720G0230 PH01001872G0320 PH01001922G0010 PH01001937G0130 PH01001937G0140 PH01001979G0180 PH01002082G0100 PH01002188G0200 PH01002197G0120 PH01002686G0200 PH01003000G0020 PH01003083G0090 PH01003929G0010 PH01004035G0040 PH01004412G0030 PH01004501G0060 PH01005097G0040 PH01005426G0050 PH01005591G0050
